One subsystem of AGORA2 Acidaminobacter hydrogenoformans DSM 2784, a genome-scale metabolic model of Acidaminobacter hydrogenoformans DSM 2784, version 2.01: 115 reactions and 113 genes.

- ATP + H2O → ADP + H+ + phosphate in the cytosol. Demand for ATP, Cytosolic, no gene assigned.
- → DNA replication in the cytosol. DNA replication, encoded by BLP63_RS02920 and unknown gene and BLP63_RS07105 and BLP63_RS01845 and BLP63_RS01940 and BLP63_RS02475 and BLP63_RS01755 and BLP63_RS16020 and BLP63_RS16015 and (BLP63_RS01640 or BLP63_RS13910) and BLP63_RS01935 and BLP63_RS08175 and BLP63_RS01860 and unknown gene and (BLP63_RS02195 or BLP63_RS09905) and BLP63_RS02250 and BLP63_RS00405 and unknown gene and BLP63_RS02325 and BLP63_RS01840 and unknown gene and BLP63_RS07110 and BLP63_RS01865.
- → Protein biosynthesis in the cytosol. Protein biosynthesis, encoded by (BLP63_RS09325 or BLP63_RS00990 or BLP63_RS07120) and BLP63_RS15350 and BLP63_RS02520 and BLP63_RS03940 and (BLP63_RS06250 or BLP63_RS08650) and BLP63_RS03050 and BLP63_RS15345 and (BLP63_RS15480 or BLP63_RS02665) and BLP63_RS15465 and BLP63_RS01890 and BLP63_RS02240 and unknown gene and BLP63_RS08210 and BLP63_RS15470 and BLP63_RS01835 and BLP63_RS15490 and (BLP63_RS14685 or BLP63_RS03085) and BLP63_RS07115 and unknown gene and BLP63_RS02465 and BLP63_RS15335 and BLP63_RS15435 and BLP63_RS02305 and BLP63_RS01620 and (BLP63_RS09330 or BLP63_RS06120) and BLP63_RS15420 and BLP63_RS08140 and BLP63_RS15380 and BLP63_RS15375 and BLP63_RS15410 and (BLP63_RS12360 or BLP63_RS15785) and BLP63_RS15475 and BLP63_RS15395 and BLP63_RS16280 and (BLP63_RS09320 or BLP63_RS07125) and BLP63_RS15370 and BLP63_RS03200 and BLP63_RS15790 and BLP63_RS02145 and BLP63_RS15360 and BLP63_RS15515 and BLP63_RS02375 and BLP63_RS00015 and BLP63_RS15405 and BLP63_RS15400 and BLP63_RS02995 and BLP63_RS03870 and BLP63_RS15520 and BLP63_RS04080 and BLP63_RS16305 and BLP63_RS15430 and BLP63_RS02285 and BLP63_RS00670 and BLP63_RS16315 and BLP63_RS15415 and BLP63_RS11645 and BLP63_RS00095 and BLP63_RS16335 and BLP63_RS03930 and BLP63_RS01645 and BLP63_RS15425 and BLP63_RS16285 and unknown gene and BLP63_RS01635 and BLP63_RS03900 and BLP63_RS15385 and BLP63_RS16310 and BLP63_RS15390 and BLP63_RS03470 and BLP63_RS03210 and BLP63_RS03170 and BLP63_RS15355 and BLP63_RS03925 and BLP63_RS15365 and BLP63_RS02425 and BLP63_RS15340 and BLP63_RS03905.
- → RNA transcription in the cytosol. RNA transcription, encoded by BLP63_RS16295 and BLP63_RS02335 and BLP63_RS02290 and unknown gene and BLP63_RS15485 and unknown gene and BLP63_RS02185 and BLP63_RS02915 and unknown gene and (BLP63_RS12320 or BLP63_RS01570) and BLP63_RS16300 and unknown gene and BLP63_RS01830.
Boundary reactions, cytosol, leaves the system: 4-Hydroxy-benzyl alcohol; 5-deoxyribose.
Boundary reactions, cytosol, both ways: 4,5-dihydroxy-2,3-pentanedione; Produced biomass; Peptidoglycan polymer (n-1 subunits).
Boundary reactions, extracellular space, both ways: 1,2-Diacyl-sn-glycerol (dioctadecanoyl, n-C18:0); 1,5-Diaminopentane; meso-2,6-Diaminoheptanedioate; Malonate; Acetate; Acetaldehyde; Adenosylcobalamin; 2-Oxoglutarate; L-alanine; L-alanyl-L-aspartate; L-alanyl-L-glutamine; L-alanyl-L-glutamate; L-alanylglycine; L-alanyl-L-histidine; L-alanyl-L-leucine; L-alanyl-L-threonine; Allantoin; L-arginine; Arsenobetaine; Biotin; calcium(2+); Cob(I)alamin; Cob(II)alamin; Cadmium; L-cysteinylglycine; Choline; Choline sulfate; Citrate; Chloride; Carbon dioxide; Co2+; L-Carnitine; chromate; cytosine; Cu2+; L-cysteine; 2-deoxy-D-ribose; Ethanolamine; Ethanol; Fe2+; Fe3+; Folate; Formate; Fumarate; L-glutamate; Glycine; Glycyl-L-asparagine; Glycyl-L-aspartate; glycine betaine; Gly-Cys; Glycyl-L-glutamine; Glycyl-L-glutamate; Glycylleucine; Glycyl-L-methionine; Glycylphenylalanine; Glycylproline; Glycyl-L-tyrosine; proton; Hydrogen; Water; Hydrogen sulfide; Hg2+; L-histidine; Hypoxanthine; L-isoleucine; Indole; potassium; D-lactate; L-lactate; L-leucine; L-lysine; L-malate; L-methionyl-L-alanine; magnesium; Mn2+; Menaquinone 7; Sodium; Ammonium; Nitrate; O2; octadecanoate (n-C18:0); Ornithine; Lead; L-phenylalanine; Protoheme; hydrogenphosphate; Propionate; Diphosphate; L-proline; Putrescine; Pyruvate; D-ribose; Riboflavin; L-serine; Siroheme; sulfate; Spermidine; Succinate; Taurine; Thiamin; L-threonine; L-tyrosine; uracil; L-valine; Xanthine; Zinc.

Genes: BLP63_RS02920, BLP63_RS07105, BLP63_RS01845, BLP63_RS01940, BLP63_RS02475, BLP63_RS01755, BLP63_RS16020, BLP63_RS16015, BLP63_RS01640, BLP63_RS13910, BLP63_RS01935, BLP63_RS08175, BLP63_RS01860, BLP63_RS02195, BLP63_RS09905, BLP63_RS02250, BLP63_RS00405, BLP63_RS02325, BLP63_RS01840, BLP63_RS07110, BLP63_RS01865, BLP63_RS09325, BLP63_RS00990, BLP63_RS07120, BLP63_RS15350, BLP63_RS02520, BLP63_RS03940, BLP63_RS06250, BLP63_RS08650, BLP63_RS03050, BLP63_RS15345, BLP63_RS15480, BLP63_RS02665, BLP63_RS15465, BLP63_RS01890, BLP63_RS02240, BLP63_RS08210, BLP63_RS15470, BLP63_RS01835, BLP63_RS15490, BLP63_RS14685, BLP63_RS03085, BLP63_RS07115, BLP63_RS02465, BLP63_RS15335, BLP63_RS15435, BLP63_RS02305, BLP63_RS01620, BLP63_RS09330, BLP63_RS06120, BLP63_RS15420, BLP63_RS08140, BLP63_RS15380, BLP63_RS15375, BLP63_RS15410, BLP63_RS12360, BLP63_RS15785, BLP63_RS15475, BLP63_RS15395, BLP63_RS16280, BLP63_RS09320, BLP63_RS07125, BLP63_RS15370, BLP63_RS03200, BLP63_RS15790, BLP63_RS02145, BLP63_RS15360, BLP63_RS15515, BLP63_RS02375, BLP63_RS00015, BLP63_RS15405, BLP63_RS15400, BLP63_RS02995, BLP63_RS03870, BLP63_RS15520, BLP63_RS04080, BLP63_RS16305, BLP63_RS15430, BLP63_RS02285, BLP63_RS00670, BLP63_RS16315, BLP63_RS15415, BLP63_RS11645, BLP63_RS00095, BLP63_RS16335, BLP63_RS03930, BLP63_RS01645, BLP63_RS15425, BLP63_RS16285, BLP63_RS01635, BLP63_RS03900, BLP63_RS15385, BLP63_RS16310, BLP63_RS15390, BLP63_RS03470, BLP63_RS03210, BLP63_RS03170, BLP63_RS15355, BLP63_RS03925, BLP63_RS15365, BLP63_RS02425, BLP63_RS15340, BLP63_RS03905, BLP63_RS16295, BLP63_RS02335, BLP63_RS02290, BLP63_RS15485, BLP63_RS02185, BLP63_RS02915, BLP63_RS12320, BLP63_RS01570, BLP63_RS16300, BLP63_RS01830

Subsystem: Exchange/demand reaction